D-allose degradation in Pantoea vagans

Class: Carbohydrate degradation. Proteins placed by automatic annotation (unreviewed entries).

Member. Genes: alsE (LK04_04520, A0A0U3UCA2)
  D-allulose 6-phosphate = keto-D-fructose 6-phosphate [RHEA:28426]
